L-methionine biosynthesis via de novo pathway in Acetivibrio saccincola

Class: Amino-acid biosynthesis. Proteins placed by automatic annotation (unreviewed entries).

Sub-pathway: L-homoserine from L-aspartate
Step 1 of 3: aspartate kinase (EC 2.7.2.4). Genes: lysC (HVS_09135, A0A2K9EIH0), yclM (HVS_12390, A0A2K9EP02)
  L-aspartate + ATP = 4-phospho-L-aspartate + ADP [RHEA:23776]
Step 2 of 3: aspartate-semialdehyde dehydrogenase (EC 1.2.1.11). Genes: asd (HVS_09150, A0A2K9E861)
  L-aspartate 4-semialdehyde + phosphate + NADP(+) = 4-phospho-L-aspartate + NADPH + H(+) [RHEA:24284]
Step 3 of 3: homoserine dehydrogenase (EC 1.1.1.3). Genes: hom (HVS_12395, A0A2K9E3Q2)
  L-homoserine + NADP(+) = L-aspartate 4-semialdehyde + NADPH + H(+) [RHEA:15761]

Sub-pathway: L-methionine from L-homocysteine (MetE route)
Step 1 of 1: 5-methyltetrahydropteroyltriglutamate--homocysteine S-methyltransferase (EC 2.1.1.14). Genes: metE (HVS_13955, A0A2K9EEU4)
  5-methyltetrahydropteroyltri-L-glutamate + L-homocysteine = tetrahydropteroyltri-L-glutamate + L-methionine [RHEA:21196]

Sub-pathway: L-methionine from L-homocysteine (MetH route)
Step 1 of 1: methionine synthase (EC 2.1.1.13). Genes: metH (HVS_09760, A0A2K9E3A4)
  (6S)-5-methyl-5,6,7,8-tetrahydrofolate + L-homocysteine = (6S)-5,6,7,8-tetrahydrofolate + L-methionine [RHEA:11172]

Sub-pathway: O-acetyl-L-homoserine from L-homoserine
Step 1 of 1: homoserine O-acetyltransferase (EC 2.3.1.31). Genes: metA (HVS_05945, A0A2K9E153)
  L-homoserine + acetyl-CoA = O-acetyl-L-homoserine + CoA [RHEA:13701]
